Organism: Secale cereale
Source: MapMan bin assignment (PLAZA 5.0)

Genes assigned to this bin (2):
- GWHGASIY026530
- GWHGASIY038511

MapMan bin: Cell cycle organisation > DNA replication > telomere replication > telomerase ribonucleoprotein complex > reverse transcriptase protein component TERT
Identifier: 13.2.5.1.1
Parent bin: Cell cycle organisation > DNA replication > telomere replication > telomerase ribonucleoprotein complex
